Organism: Oryza sativa Japonica Group
Source: MapMan bin assignment (MapMan store resource 541)

Genes assigned to this bin (3):
- LOC4332447 (calcium-transporting ATPase 4, endoplasmic reticulum-type)
- LOC4333998 (calcium-transporting ATPase 3, endoplasmic reticulum-type)
- LOC4337647 (calcium-transporting ATPase 4, endoplasmic reticulum-type)

MapMan bin: Solute transport > primary active transport > P-type ATPase superfamily > P2 family > P2A-type calcium cation-transporting ATPase (ECA)
Identifier: 24.1.2.2.1
Parent bin: Solute transport > primary active transport > P-type ATPase superfamily > P2 family
